L-tryptophan biosynthesis in Aromatoleum tolulyticum

Class: Amino-acid biosynthesis. Proteins placed by automatic annotation (unreviewed entries).

Sub-pathway: L-tryptophan from chorismate
Step 1 of 5: anthranilate synthase (EC 4.1.3.27). Genes: trpE (SAMN05421829_106125, A0A1N6V233)
  chorismate + L-glutamine = anthranilate + pyruvate + L-glutamate + H(+) [RHEA:21732]
Step 2 of 5: anthranilate phosphoribosyltransferase (EC 2.4.2.18). Genes: trpD (SAMN05421829_106127, A0A1N6V335)
  N-(5-phospho-beta-D-ribosyl)anthranilate + diphosphate = 5-phospho-alpha-D-ribose 1-diphosphate + anthranilate [RHEA:11768]
Step 3 of 5: phosphoribosylanthranilate isomerase (EC 5.3.1.24). Genes: trpF (SAMN05421829_103176, A0A1N6RC95)
  N-(5-phospho-beta-D-ribosyl)anthranilate = 1-(2-carboxyphenylamino)-1-deoxy-D-ribulose 5-phosphate [RHEA:21540]
Step 4 of 5: indole-3-glycerol-phosphate synthase (EC 4.1.1.48). Genes: trpC (SAMN05421829_106128, A0A1N6V2M9)
  1-(2-carboxyphenylamino)-1-deoxy-D-ribulose 5-phosphate + H(+) = (1S,2R)-1-C-(indol-3-yl)glycerol 3-phosphate + CO2 + H2O [RHEA:23476]
Step 5 of 5: tryptophan synthase (EC 4.2.1.20). Genes: trpB (SAMN05421829_103175, A0A1N6RC21), trpA (SAMN05421829_103174, A0A1N6RC46), trpB (SAMN05421829_12164, A0A1N7C332)
  (1S,2R)-1-C-(indol-3-yl)glycerol 3-phosphate + L-serine = D-glyceraldehyde 3-phosphate + L-tryptophan + H2O [RHEA:10532]
